Organism: Legionella wadsworthii. Proteins placed by automatic annotation (unreviewed entries).

Sub-pathway: chorismate from D-erythrose 4-phosphate and phosphoenolpyruvate
Step 1 of 7: 3-deoxy-7-phosphoheptulonate synthase (EC 2.5.1.54). Genes: aroF (NCTC11532_00420, A0A378LPF2)
  D-erythrose 4-phosphate + phosphoenolpyruvate + H2O = 7-phospho-2-dehydro-3-deoxy-D-arabino-heptonate + phosphate [RHEA:14717]
Step 2 of 7: 3-dehydroquinate synthase (EC 4.2.3.4). Genes: aroB (NCTC11532_00917, A0A378LSC3)
  7-phospho-2-dehydro-3-deoxy-D-arabino-heptonate = 3-dehydroquinate + phosphate [RHEA:21968]
Step 3 of 7: 3-dehydroquinate dehydratase (EC 4.2.1.10). Genes: aroQ (NCTC11532_02437, A0A378LU39)
  3-dehydroquinate = 3-dehydroshikimate + H2O [RHEA:21096]
Step 4 of 7: shikimate dehydrogenase (NADP(+)) (EC 1.1.1.25). Genes: aroE (NCTC11532_00193, A0A378LQA0)
  shikimate + NADP(+) = 3-dehydroshikimate + NADPH + H(+) [RHEA:17737]
Step 5 of 7: shikimate kinase (EC 2.7.1.71). Genes: aroK_2 (NCTC11532_01349, A0A378LQF7), aroK_1 (NCTC11532_00916, A0A378LXE3)
  shikimate + ATP = 3-phosphoshikimate + ADP + H(+) [RHEA:13121]
Step 6 of 7: 3-phosphoshikimate 1-carboxyvinyltransferase (EC 2.5.1.19). Genes: aroA (NCTC11532_01613, A0A378LRU0)
  3-phosphoshikimate + phosphoenolpyruvate = 5-O-(1-carboxyvinyl)-3-phosphoshikimate + phosphate [RHEA:21256]
Step 7 of 7: chorismate synthase (EC 4.2.3.5). Genes: aroC (NCTC11532_00579, A0A378LRC9)
  5-O-(1-carboxyvinyl)-3-phosphoshikimate = chorismate + phosphate [RHEA:21020]

Pathway: chorismate biosynthesis (metabolic intermediate biosynthesis) in Legionella wadsworthii.
